Protein translocation > mitochondrion
Galdieria sulphuraria, MapMan bin assignment (Mercator4 X4, Ensembl Plants 39)

Identifier: 23.2
Parent bin: Protein translocation
Child terms with annotated genes: Protein translocation > mitochondrion > outer mitochondrion membrane TOM translocation system (1); Protein translocation > mitochondrion > outer mitochondrion membrane SAM insertion system (2); Protein translocation > mitochondrion > inner mitochondrion membrane TIM translocation system (9); Protein translocation > mitochondrion > inner mitochondrion membrane TIM22 insertion system (5); Protein translocation > mitochondrion > inner mitochondrion membrane presequence-dependent insertion system (2)

Protein translocation > mitochondrion > outer mitochondrion membrane TOM translocation system (1):
Gasu_23460

Protein translocation > mitochondrion > outer mitochondrion membrane SAM insertion system (2):
Gasu_25360 Gasu_43560

Protein translocation > mitochondrion > inner mitochondrion membrane TIM translocation system (9):
- Gasu_57670 (mitochondrial protein translocase, MPT family)
- Gasu_50740 (DnaJ homolog subfamily C member 19)
- Gasu_07840 (DnaJ homolog subfamily C member 19)
- Gasu_46090 (mitochondrial protein translocase, MPT family)
- Gasu_09420 (mitochondrial presequence translocase subunit Tim50)
- Gasu_38790 (uncharacterized protein)
- Gasu_36560 (mitochondrial presequence translocase subunit Tim50)
- Gasu_16990 (mitochondrial protein translocase, MPT family)
- Gasu_12220 (uncharacterized protein)

Protein translocation > mitochondrion > inner mitochondrion membrane TIM22 insertion system (5):
- Gasu_24500 (mitochondrial protein translocase, MPT family)
- Gasu_47270 (mitochondrial protein translocase, MPT family)
- Gasu_62480 (mitochondrial protein translocase, MPT family)
- Gasu_01550 (mitochondrial protein translocase, MPT family)
- Gasu_31740 (mitochondrial protein translocase, MPT family)

Protein translocation > mitochondrion > inner mitochondrion membrane presequence-dependent insertion system (2):
Gasu_04560, Gasu_26810
